AMP biosynthesis via de novo pathway in Paludibacter propionicigenes WB4

Class: Purine metabolism. Proteins placed by automatic annotation (unreviewed entries).

Sub-pathway: AMP from IMP
Step 1 of 2: adenylosuccinate synthase (EC 6.3.4.4). Genes: purA (Palpr_2969, E4T0N4)
  IMP + L-aspartate + GTP = N(6)-(1,2-dicarboxyethyl)-AMP + GDP + phosphate + 2 H(+) [RHEA:15753]
Step 2 of 2: adenylosuccinate lyase (EC 4.3.2.2). Genes: Palpr_2192 (E4T6I4)
  (2S)-2-[5-amino-1-(5-phospho-beta-D-ribosyl)imidazole-4-carboxamido]succinate = 5-amino-1-(5-phospho-beta-D-ribosyl)imidazole-4-carboxamide + fumarate [RHEA:23920]
  N(6)-(1,2-dicarboxyethyl)-AMP = fumarate + AMP [RHEA:16853]
